Phenylalanine, tyrosine and tryptophan biosynthesis in Staphylococcus singaporensis
Subsystem of 2742142.6 (emmamglass/ProbioticsAndWomensHealth), a genome-scale metabolic model of Staphylococcus singaporensis. It holds 19 reactions and 24 genes.
The model file names no subsystems; reactions are grouped by the subsystem or pathway that their identifiers have in BiGG, VMH, KEGG or MetaCyc, so a group may be only a fragment of its pathway.
Gene identifiers with a prefix, such as suh:SAMSHR1132_17600, appear to be sequence matches in KEGG and can belong to other species.

- Pretyrosine + H+ => H2O + CO2 + L-Phenylalanine in the cytosol. L-Arogenate hydro-lyase (decarboxylating) (EC 4.2.1.51, 4.2.1.91), encoded by suh:SAMSHR1132_17600 or fna:OOM_0170 or vow:A9237_17550.
- H2O + Phosphoenolpyruvate + D-Erythrose4-phosphate => DAHP + Phosphate in the cytosol. Dahpsyn-Rxn.N (EC 2.5.1.54, 4.1.2.15), encoded by suh:SAMSHR1132_15870.
- DAHP => Phosphate + 5-Dehydroquinate in the cytosol. 3-Dehydroquinate-Synthase-Rxn.D (EC 4.2.3.4), encoded by sux:SAEMRSA15_13260.
- 5-Dehydroquinate <=> 3-Dehydroshikimate + H2O in the cytosol. 3-DEHYDROQUINATE-DEHYDRATASE-RXN (EC 4.2.1.10), encoded by suh:SAMSHR1132_07530 or puv:PUV_21100.
- NADP + Shikimate <=> NADPH + H+ + 3-Dehydroshikimate in the cytosol. Shikimate 5-Dehydrogenase (EC 1.1.1.25, 1.1.1.282), encoded by puv:PUV_21100 or suh:SAMSHR1132_14350 or msu:MS0133.
- Shikimate + ATP <=> 3-phosphoshikimate + ADP + H+ in the cytosol. ATP:shikimate 3-phosphotransferase (EC 2.7.1.71), encoded by suh:SAMSHR1132_13780.
- Phosphoenolpyruvate + 3-phosphoshikimate => Phosphate + 5-O--1-Carboxyvinyl-3-phosphoshikimate in the cytosol. 3-Phosphoshikimate 1-Carboxyvinyltransferase (EC 2.5.1.19), encoded by emg:BBD33_02220 or sau:SA1297.
- 5-O--1-Carboxyvinyl-3-phosphoshikimate => Phosphate + Chorismate in the cytosol. Chorismate Synthase (EC 4.2.3.5), encoded by suz:MS7_1422.
- Chorismate => Prephenate in the cytosol. Chorismate Mutase (EC 5.4.99.5), encoded by suh:SAMSHR1132_14790 or suh:SAMSHR1132_15870.
- Prephenate + H+ => H2O + CO2 + Phenylpyruvate in the cytosol. Prephenate Dehydratase (EC 4.2.1.51, 4.2.1.91), encoded by suh:SAMSHR1132_17600 or fna:OOM_0170 or vow:A9237_17550.
- Oxaloacetate + Pretyrosine <=> L-Aspartate + Prephenate in the cytosol. L-arogenate:2-oxoglutarate aminotransferase (EC 2.6.1.57, 2.6.1.78), encoded by mdv:C5Q96_00430.
- NAD + Prephenate => NADH + CO2 + p-hydroxyphenylpyruvate in the cytosol. Prephenate Dehydrogenase (EC 1.3.1.12), encoded by suh:SAMSHR1132_12080.
- L-Glutamine + Chorismate => Anthranilate + Pyruvate + L-Glutamate + H+ in the cytosol. ANS (EC 4.1.3.27), encoded by suh:SAMSHR1132_12100 or sud:ST398NM01_1369.
- Anthranilate + PRPP => N-5-phosphoribosyl-anthranilate + PPi + H+ in the cytosol. ANPRT (EC 2.4.2.18), encoded by sug:SAPIG1370 or daa:AKL17_1428.
- N-5-phosphoribosyl-anthranilate <=> 1-(2-carboxyphenylamino)-1-deoxyribulose 5-phosphate in the cytosol. Pra Isomerase (EC 5.3.1.24), encoded by sud:ST398NM01_1372.
- 1-(2-carboxyphenylamino)-1-deoxyribulose 5-phosphate + H+ => Indoleglycerol phosphate + H2O + CO2 in the cytosol. 1-(2-Carboxyphenylamino)-1-deoxy-D-ribulose-5-phosphate (EC 4.1.1.48), encoded by sug:SAPIG1371.
- Indoleglycerol phosphate <=> indol + Glyceraldehyde3-phosphate in the cytosol. (1S,2R)-1-C-(Indol-3-Yl)Glycerol 3-Phosphate D-Glyceraldehyde-3-Phosphate-Lyase (EC 4.1.2.8, 4.2.1.20), encoded by sud:ST398NM01_1373 or sug:SAPIG1374.
- L-Serine + indol => L-Tryptophan + H2O in the cytosol. L-Serine hydro-lyase (adding indoleglycerol-phosphate) (EC 4.2.1.122, 4.2.1.20), encoded by sud:ST398NM01_1373 or sug:SAPIG1374.
- NH3 + Chorismate => H2O + Pyruvate + H+ + Anthranilate in the cytosol. Chorismate Pyruvate-Lyase (Amino-Accepting; Anthranilate-Forming) (EC 4.1.3.27), encoded by suh:SAMSHR1132_12100 or sud:ST398NM01_1369.